Organism: Vaccinium macrocarpon
Source: MapMan bin assignment (PLAZA 5.0)

Genes assigned to this bin (1):
- vmacro10262

MapMan bin: External stimuli response > virus > virus infection > resistance factor (BTR1)
Identifier: 26.11.3.2
Parent bin: External stimuli response > virus > virus infection
